Sulfur metabolism in Gordonia malaquae NBRC 108250
Subsystem of EMBL GEMs Gordonia malaquae NBRC 108250, a genome-scale metabolic model of Gordonia malaquae NBRC 108250. It holds 5 reactions and 4 genes.
The model file names no subsystems; reactions are grouped by the subsystem or pathway that their identifiers have in BiGG, VMH, KEGG or MetaCyc, so a group may be only a fragment of its pathway.

reaction | equation | compartment | EC | gene rule | PMID
FMNH2 dependent monooxygenase | Reduced FMN + O2 + Taurine -> Aminoacetaldehyde + FMN + H+ + H2O + Sulfite | cytosol | - | WP_008376545.1 | -
Aminoacetaldehyde oxidation | Aminoacetaldehyde + H2O + NAD+ -> Glycine + 2 H+ + NADH | cytosol | - | WP_008377726.1 | -
Thiosulfate Reductase | 2 Reduced glutathione + Thiosulfate <-> Oxidized glutathione + Hydrogen sulfide + Sulfite | cytosol | 2.8.1.3 | - | -
MSHAMID | H2O + Bimane conjugated mycothiol (mtb) -> 1D-myo-inositol 2-deoxy-D-glucopyranoside + Acetyl-cystine-bimane | cytosol | - | WP_052005415.1 | -
Mycothiol synthase | Acetyl-CoA + Cys-1D-myo-inositol 2-deoxy-D-glucopyranoside -> CoA + Mycothiol (reduced) | cytosol | - | WP_008378694.1 | -